EMBL GEMs Alishewanella agri BL06: Methylglyoxal Metabolism
Organism: Alishewanella agri BL06
4 reactions and 6 genes.
The model file names no subsystems; reactions are grouped by the subsystem or pathway that their identifiers have in BiGG, VMH, KEGG or MetaCyc, so a group may be only a fragment of its pathway.

1. Methylglyoxal synthase (MGSA), EC 4.2.3.3
   Dihydroxyacetone phosphate → Methylglyoxal + Phosphate  (cytosol)
   Genes: WP_008984589.1 (can also be spontaneous)

2. Aldose reductase (methylglyoxal) (ALR2), EC 1.1.1.-
   H+ + Methylglyoxal + NADPH → Acetol + NADP+  (cytosol)
   Genes: WP_008983968.1

3. Lactoylglutathione lyase (LGTHL), EC 4.4.1.5
   Reduced glutathione + Methylglyoxal → (R)-S-Lactoylglutathione  (cytosol)
   Genes: WP_008608213.1 or WP_008985105.1

4. Hydroxyacylglutathione hydrolase (GLYOX), EC 3.1.2.6
   H2O + (R)-S-Lactoylglutathione → Reduced glutathione + H+ + D-Lactate  (cytosol)
   Genes: WP_008984169.1 or WP_008985928.1

Genes: WP_008983968.1, WP_008984169.1, WP_008985928.1, WP_008608213.1, WP_008985105.1, WP_008984589.1